Organism: Pseudomonas orientalis. Proteins placed by automatic annotation (unreviewed entries).

Sub-pathway: (S)-dihydroorotate from bicarbonate
Step 1 of 3: carbamoyl-phosphate synthase (glutamine-hydrolyzing) (EC 6.3.5.5); glutaminase (EC 3.5.1.2). Genes: carA (SAMN04490197_2798, A0A0R3A400)
  hydrogencarbonate + L-glutamine + 2 ATP + H2O = carbamoyl phosphate + L-glutamate + 2 ADP + phosphate + 2 H(+) [RHEA:18633]
  L-glutamine + H2O = L-glutamate + NH4(+) [RHEA:15889]
Step 1 of 3: carbamoyl-phosphate synthase (glutamine-hydrolyzing) (EC 6.3.5.5); carbamoyl-phosphate synthase (ammonia) (EC 6.3.4.16). Genes: carB (SAMN04490197_2797, A0A0R2ZT77)
  hydrogencarbonate + L-glutamine + 2 ATP + H2O = carbamoyl phosphate + L-glutamate + 2 ADP + phosphate + 2 H(+) [RHEA:18633]
  hydrogencarbonate + NH4(+) + 2 ATP = carbamoyl phosphate + 2 ADP + phosphate + 2 H(+) [RHEA:18029]
Step 2 of 3: aspartate carbamoyltransferase (EC 2.1.3.2). Genes: pyrB (SAMN04490197_3308, A0A0R2ZX64)
  carbamoyl phosphate + L-aspartate = N-carbamoyl-L-aspartate + phosphate + H(+) [RHEA:20013]
Step 3 of 3: dihydroorotase (EC 3.5.2.3). Genes: pyrC (SAMN04490197_5075, A0A1H2HQ36)
  (S)-dihydroorotate + H2O = N-carbamoyl-L-aspartate + H(+) [RHEA:24296]

Sub-pathway: orotate from (S)-dihydroorotate (quinone route)
Step 1 of 1: dihydroorotate dehydrogenase (quinone) (EC 1.3.5.2). Genes: pyrD (SAMN04490197_2119, A0A1H2F594)
  (S)-dihydroorotate + a quinone = orotate + a quinol [RHEA:30187]

Sub-pathway: UMP from orotate
Step 1 of 2: orotate phosphoribosyltransferase (EC 2.4.2.10). Genes: pyrE (SAMN04490197_3573, A0A0R3A3J2)
  orotidine 5'-phosphate + diphosphate = orotate + 5-phospho-alpha-D-ribose 1-diphosphate [RHEA:10380]
Step 2 of 2: orotidine-5'-phosphate decarboxylase (EC 4.1.1.23). Genes: pyrF (SAMN04490197_5693, A0A1H2I749)
  orotidine 5'-phosphate + H(+) = UMP + CO2 [RHEA:11596]

Pathway: UMP biosynthesis via de novo pathway (pyrimidine metabolism) in Pseudomonas orientalis.
